DTTP biosynthesis in Limosilactobacillus mucosae LM1

Class: Pyrimidine metabolism. Proteins placed by automatic annotation (unreviewed entries).

Member: thymidylate synthase (EC 2.1.1.45). Genes: thyA (LBLM1_06615, A0A0D4CKS2)
  dUMP + (6R)-5,10-methylene-5,6,7,8-tetrahydrofolate = 7,8-dihydrofolate + dTMP [RHEA:12104]
